Pathway: Polycyclic aromatic hydrocarbon degradation - Kutzneria sp. CA-103260
KEGG pathway kut00624
Organism: Kutzneria sp. CA-103260 (Prokaryotes > Bacteria > Actinomycetota > Kutzneria)
Genes are placed on KEGG's reference pathway by orthology. The organism may not use every step.
Class: Metabolism > Xenobiotics biodegradation and metabolism

Reactions
  4,5-Dihydroxyphthalate => 3,4-Dihydroxybenzoate. 4,5-Dihydroxyphthalate <=> 3,4-Dihydroxybenzoate + CO2 (R01635, EC 4.1.1.55). Catalysed by 4,5-dihydroxyphthalate decarboxylase: JJ691_09370.
  3,4-Dihydroxybenzoate => 3-Carboxy-cis,cis-muconate. 3,4-Dihydroxybenzoate + Oxygen <=> 3-Carboxy-cis,cis-muconate (R01631, EC 1.13.11.3). Catalysed by protocatechuate 3,4-dioxygenase, alpha subunit: pcaG (JJ691_51360); protocatechuate 3,4-dioxygenase, beta subunit: pcaH (JJ691_51340).
  4-Hydroxyphthalate => 3-Hydroxybenzoate. 4-Hydroxyphthalate <=> 3-Hydroxybenzoate + CO2 (R05375, EC 4.1.1.55). Catalysed by 4,5-dihydroxyphthalate decarboxylase: JJ691_09370.
